Path2Models BMID000000140511: Pentose and glucuronate interconversions
Organism: Taeniopygia guttata
12 reactions and 13 genes.
The model assigns no subsystems; reactions are grouped by the KEGG pathway of their KEGG reaction, so a group may be only a fragment of its pathway. Arrows are two-way because the pipeline did not curate directions.

reaction | equation | compartment | EC | gene rule | PMID
MNXR4653_i: D-Ribulose-5-phosphate 3-epimerase | D-xylulose 5-phosphate(2-) ⇌ D-ribulose 5-phosphate(2-) | intracellular | 5.1.3.1 | RPE | -
MNXR59258_i: beta-D-glucuronoside glucuronosohydrolase | acceptor beta-D-glucuronoside + H2O ⇌ D-glucopyranuronate + a primary alcohol | intracellular | 3.2.1.31 | GUSB or KL | -
MNXR59247_i: UDPglucuronate beta-D-glucuronosyltransferase (acceptor-unspecific) | acceptor beta-D-glucuronoside + UDP ⇌ a primary alcohol + UDP-alpha-D-glucuronate(3-) | intracellular | 2.4.1.17 | LOC100226418 or LOC100229734 | -
MNXR24865_i: UDP-glucose:NAD+ 6-oxidoreductase | H2O + UDP-D-glucose(2-) + 2 NAD(+) ⇌ 3 H(+) + 2 NADH(2-) + UDP-alpha-D-glucuronate(3-) | intracellular | 1.1.1.22 | UGDH | -
MNXR14884_i: L-Arabitol:NAD+ 1-oxidoreductase | H(+) + NADH(2-) + L-arabinopyranose ⇌ NAD(+) + L-arabinitol | intracellular | 1.1.1.21 | LOC100231722 | -
MNXR757_i: L-Arabitol:NADP+ 1-oxidoreductase | H(+) + L-arabinopyranose + NADPH ⇌ NADP(+) + L-arabinitol | intracellular | 1.1.1.21 | LOC100231722 | -
MNXR32600_i: Xylitol:NADP+ 4-oxidoreductase (L-xylulose-forming) | H(+) + NADPH + L-Xylulose ⇌ NADP(+) + xylitol | intracellular | 1.1.1.10 | DCXR | -
MNXR5374_i: xylitol:NADP+ oxidoreductase | H(+) + D-xylose + NADPH ⇌ NADP(+) + xylitol | intracellular | 1.1.1.21, 1.1.1.307 | LOC100231722 | -
MNXR5727_i: 2,5-dioxopentanoate:NADP+ 5-oxidoreductase | H2O + NADP(+) + 2,5-dioxopentanoate ⇌ 2 H(+) + 2-oxoglutarate + NADPH | intracellular | 1.2.1.-, 1.2.1.26, 1.2.1.3 | ALDH2 or 100226132 | -
MNXR6019_i: L-Gulonate:NAD+ 3-oxidoreductase | L-gulonate + NAD(+) ⇌ H(+) + NADH(2-) + 3-dehydro-L-gulonate | intracellular | 1.1.1.45 | CRYL1 | -
MNXR35620_i: ATP:D-xylulose 5-phosphotransferase | H(+) + D-xylulose 5-phosphate(2-) + ADP ⇌ ATP + D-Xylulose | intracellular | 2.7.1.17 | XYLB | -
MNXR37123_i: UTP:alpha-D-glucose-1-phosphate uridylyltransferase | H(+) + diphosphate(3-) + UDP-D-glucose(2-) ⇌ H(+) + UTP (3-) + alpha-D-glucose 1-phosphate(2-) | intracellular | 2.7.7.9 | UGP2 | -

Genes: RPE, GUSB, KL, XYLB, LOC100231722, DCXR, CRYL1, UGP2, LOC100226418, LOC100229734, UGDH, ALDH2, 100226132